EMBL GEMs Herbaspirillum seropedicae Z67: Membrane Lipid Metabolism
Organism: Herbaspirillum seropedicae Z67
54 reactions and 36 genes.
The model file names no subsystems; reactions are grouped by the subsystem or pathway that their identifiers have in BiGG, VMH, KEGG or MetaCyc, so a group may be only a fragment of its pathway.

1. Acyl-CoA dehydrogenase (butanoyl-CoA) (ACOAD1f), EC 1.3.99.3
   Butanoyl-CoA + FAD <-> Crotonoyl-CoA + FADH2  (cytosol)
   Genes: ACP92_RS01255 [WP_013232302_1] or ACP92_RS04615 [WP_013232958_1] or ACP92_RS04665 [WP_013232968_1] or ACP92_RS04880 [WP_013233011_1] or ACP92_RS07530 [WP_013233522_1] or ACP92_RS12720 [WP_013234528_1] or ACP92_RS18085 [WP_013235575_1]

2. 3-hydroxyacyl-CoA dehydratase (3-hydroxybutanoyl-CoA) (ECOAH1), EC 4.2.1.55
   (S)-3-Hydroxybutanoyl-CoA <-> Crotonoyl-CoA + H2O  (cytosol)
   Genes: ACP92_RS12715 [WP_013234527_1] or ACP92_RS18790 [WP_013235714_1] or ACP92_RS19355 [WP_013235819_1] or ACP92_RS19970 [WP_013235937_1]

3. Acyl-CoA dehydrogenase (hexanoyl-CoA) (ACOAD2f), EC 1.3.99.3
   FAD + Hexanoyl-CoA (n-C6:0CoA) <-> FADH2 + Trans-Hex-2-enoyl-CoA  (cytosol)
   Genes: ACP92_RS01255 [WP_013232302_1] or ACP92_RS04615 [WP_013232958_1] or ACP92_RS04665 [WP_013232968_1] or ACP92_RS04880 [WP_013233011_1] or ACP92_RS07530 [WP_013233522_1] or ACP92_RS12720 [WP_013234528_1] or ACP92_RS18085 [WP_013235575_1]

4. 3-hydroxyacyl-CoA dehydratase (3-hydroxyhexanoyl-CoA) (ECOAH2), EC 4.2.1.74
   (S)-3-Hydroxyhexanoyl-CoA <-> H2O + Trans-Hex-2-enoyl-CoA  (cytosol)
   Genes: ACP92_RS12715 [WP_013234527_1] or ACP92_RS18790 [WP_013235714_1] or ACP92_RS19355 [WP_013235819_1] or ACP92_RS19970 [WP_013235937_1]

5. Acyl-CoA dehydrogenase (octanoyl-CoA) (ACOAD3f), EC 1.3.99.3
   FAD + Octanoyl-CoA (n-C8:0CoA) <-> FADH2 + Trans-Oct-2-enoyl-CoA  (cytosol)
   Genes: ACP92_RS01255 [WP_013232302_1] or ACP92_RS04665 [WP_013232968_1] or ACP92_RS04880 [WP_013233011_1] or ACP92_RS07530 [WP_013233522_1] or ACP92_RS12720 [WP_013234528_1] or ACP92_RS18085 [WP_013235575_1]

6. 3-hydroxyacyl-CoA dehydratase (3-hydroxyoctanoyl-CoA) (ECOAH3), EC 4.2.1.74
   (S)-3-Hydroxyoctanoyl-CoA <-> H2O + Trans-Oct-2-enoyl-CoA  (cytosol)
   Genes: ACP92_RS12715 [WP_013234527_1] or ACP92_RS18790 [WP_013235714_1] or ACP92_RS19355 [WP_013235819_1] or ACP92_RS19970 [WP_013235937_1]

7. Acyl-CoA dehydrogenase (dodecanoyl-CoA) (ACOAD5f), EC 1.3.99.3
   Dodecanoyl-CoA (n-C12:0CoA) + FAD -> Trans-Dodec-2-enoyl-CoA + FADH2  (cytosol)
   Genes: ACP92_RS01255 [WP_013232302_1] or ACP92_RS04665 [WP_013232968_1] or ACP92_RS04880 [WP_013233011_1] or ACP92_RS07530 [WP_013233522_1] or ACP92_RS12720 [WP_013234528_1] or ACP92_RS18085 [WP_013235575_1]

8. 3-hydroxyacyl-CoA dehydratase (3-hydroxydodecanoyl-CoA) (ECOAH5), EC 4.2.1.74
   (S)-3-Hydroxydodecanoyl-CoA <-> Trans-Dodec-2-enoyl-CoA + H2O  (cytosol)
   Genes: ACP92_RS18790 [WP_013235714_1] or ACP92_RS19355 [WP_013235819_1] or ACP92_RS19970 [WP_013235937_1]

9. Acyl-CoA dehydrogenase (tetradecanoyl-CoA) (ACOAD6f), EC 1.3.99.3
   FAD + Tetradecanoyl-CoA (n-C14:0CoA) <-> FADH2 + Trans-Tetradec-2-enoyl-CoA  (cytosol)
   Genes: ACP92_RS01255 [WP_013232302_1] or ACP92_RS04665 [WP_013232968_1] or ACP92_RS04880 [WP_013233011_1] or ACP92_RS07530 [WP_013233522_1] or ACP92_RS12720 [WP_013234528_1] or ACP92_RS18085 [WP_013235575_1]

10. 3-cis-2-trans-enoyl-CoA isomerase (CTECOAI6), EC 5.3.3.8
   Tetradecenoyl-CoA (n-C14:1CoA) <-> Trans-Tetradec-2-enoyl-CoA  (cytosol)
   Genes: ACP92_RS06265 [WP_013233274_1] or ACP92_RS18790 [WP_013235714_1] or ACP92_RS19970 [WP_013235937_1]

11. 3-hydroxyacyl-CoA dehydratase (3-hydroxytetradecanoyl-CoA) (ECOAH6), EC 4.2.1.74
   (S)-3-Hydroxytetradecanoyl-CoA <-> H2O + Trans-Tetradec-2-enoyl-CoA  (cytosol)
   Genes: ACP92_RS12715 [WP_013234527_1] or ACP92_RS18790 [WP_013235714_1] or ACP92_RS19355 [WP_013235819_1] or ACP92_RS19970 [WP_013235937_1]

12. Acyl-CoA dehydrogenase (octadecanoyl-CoA) (ACOAD8f)
   FAD + Stearoyl-CoA (n-C18:0CoA) <-> FADH2 + Trans-Octadec-2-enoyl-CoA  (cytosol)
   Genes: ACP92_RS01255 [WP_013232302_1] or ACP92_RS04665 [WP_013232968_1] or ACP92_RS04880 [WP_013233011_1] or ACP92_RS07530 [WP_013233522_1] or ACP92_RS12720 [WP_013234528_1] or ACP92_RS18085 [WP_013235575_1]

13. 3-cis-2-trans-enoyl-CoA isomerase (CTECOAI8), EC 5.3.3.8
   Octadecenoyl-CoA (n-C18:1CoA) <-> Trans-Octadec-2-enoyl-CoA  (cytosol)
   Genes: ACP92_RS06265 [WP_013233274_1] or ACP92_RS18790 [WP_013235714_1] or ACP92_RS19970 [WP_013235937_1]

14. 3-hydroxyacyl-CoA dehydratase (3-hydroxyoctadecanoyl-CoA) (ECOAH8), EC 4.2.1.134
   (S)-3-Hydroxyoctadecanoyl-CoA <-> H2O + Trans-Octadec-2-enoyl-CoA  (cytosol)
   Genes: ACP92_RS18790 [WP_013235714_1] or ACP92_RS19970 [WP_013235937_1]

15. 3-cis-2-trans-enoyl-CoA isomerase (CTECOAI7), EC 5.3.3.8
   Hexadecenoyl-CoA (n-C16:1CoA) <-> Trans-Hexadec-2-enoyl-CoA  (cytosol)
   Genes: ACP92_RS06265 [WP_013233274_1] or ACP92_RS18790 [WP_013235714_1] or ACP92_RS19970 [WP_013235937_1]

16. Acyl-CoA dehydrogenase (hexadecanoyl-CoA) (ACOAD7f), EC 1.3.99.3
   FAD + Palmitoyl-CoA (n-C16:0CoA) <-> FADH2 + Trans-Hexadec-2-enoyl-CoA  (cytosol)
   Genes: ACP92_RS01255 [WP_013232302_1] or ACP92_RS04665 [WP_013232968_1] or ACP92_RS04880 [WP_013233011_1] or ACP92_RS07530 [WP_013233522_1] or ACP92_RS12720 [WP_013234528_1] or ACP92_RS18085 [WP_013235575_1]

17. 3-hydroxyacyl-CoA dehydratase (3-hydroxyhexadecanoyl-CoA) (ECOAH7), EC 4.2.1.74
   (S)-3-Hydroxyhexadecanoyl-CoA <-> H2O + Trans-Hexadec-2-enoyl-CoA  (cytosol)
   Genes: ACP92_RS12715 [WP_013234527_1] or ACP92_RS18790 [WP_013235714_1] or ACP92_RS19355 [WP_013235819_1] or ACP92_RS19970 [WP_013235937_1]

18. Acetyl-CoA C-acetyltransferase (ACACT1r), EC 2.3.1.9
   2 Acetyl-CoA <-> Acetoacetyl-CoA + CoA  (cytosol)
   Genes: ACP92_RS01180 [WP_013232287_1] or ACP92_RS01265 [WP_013232304_1] or ACP92_RS19020 [WP_013235760_1] or ACP92_RS19980 [WP_013235939_1] or pcaF [WP_013236063_1]

19. 3-hydroxyacyl-CoA dehydrogenase (acetoacetyl-CoA) (HACD1), EC 1.1.1.35
   Acetoacetyl-CoA + H+ + NADH <-> (S)-3-Hydroxybutanoyl-CoA + NAD+  (cytosol)
   Genes: ACP92_RS22580 [WP_013236448_1]

20. 3-hydroxyacyl-CoA dehydrogenase (acetoacetyl-CoA) (HACD1i), EC 1.1.1.35
   (S)-3-Hydroxybutanoyl-CoA + NAD+ -> Acetoacetyl-CoA + H+ + NADH  (cytosol)
   Genes: ACP92_RS05860 [WP_013233201_1] or ACP92_RS06265 [WP_013233274_1]

21. 3-ketoacyl-CoA thiolase (KAT1), EC 2.3.1.9
   Acetoacetyl-CoA + CoA -> 2 Acetyl-CoA  (cytosol)
   Genes: ACP92_RS04610 [WP_013232957_1]

22. Acetyl-CoA C-acyltransferase (butanoyl-CoA) (r) (ACACT2r), EC 2.3.1.9
   Acetyl-CoA + Butanoyl-CoA <-> 3-Oxohexanoyl-CoA + CoA  (cytosol)
   Genes: ACP92_RS01265 [WP_013232304_1] or ACP92_RS19980 [WP_013235939_1]

23. 3-hydroxyacyl-CoA dehydrogenase (3-oxohexanoyl-CoA) (HACD2), EC 1.1.1.35
   3-Oxohexanoyl-CoA + H+ + NADH <-> (S)-3-Hydroxyhexanoyl-CoA + NAD+  (cytosol)
   Genes: ACP92_RS22580 [WP_013236448_1] or ACP92_RS01260 [WP_041309986_1]

24. 3-hydroxyacyl-CoA dehydrogenase (3-oxohexanoyl-CoA) (HACD2i), EC 1.1.1.35
   (S)-3-Hydroxyhexanoyl-CoA + NAD+ -> 3-Oxohexanoyl-CoA + H+ + NADH  (cytosol)
   Genes: ACP92_RS05860 [WP_013233201_1] or ACP92_RS06265 [WP_013233274_1]

25. Acetyl-CoA C-acyltransferase (hexanoyl-CoA) (r) (ACACT3r), EC 2.3.1.9
   Acetyl-CoA + Hexanoyl-CoA (n-C6:0CoA) <-> 3-Oxooctanoyl-CoA + CoA  (cytosol)
   Genes: ACP92_RS01265 [WP_013232304_1] or ACP92_RS19980 [WP_013235939_1]

26. 3-hydroxyacyl-CoA dehydrogenase (3-oxooctanoyl-CoA) (HACD3), EC 1.1.1.35
   3-Oxooctanoyl-CoA + H+ + NADH <-> (S)-3-Hydroxyoctanoyl-CoA + NAD+  (cytosol)
   Genes: ACP92_RS22580 [WP_013236448_1] or ACP92_RS01260 [WP_041309986_1]

27. 3-hydroxyacyl-CoA dehydrogenase (3-oxooctanoyl-CoA) (HACD3i), EC 1.1.1.35
   (S)-3-Hydroxyoctanoyl-CoA + NAD+ -> 3-Oxooctanoyl-CoA + H+ + NADH  (cytosol)
   Genes: ACP92_RS05860 [WP_013233201_1] or ACP92_RS06265 [WP_013233274_1]

28. Acetyl-CoA C-acyltransferase (octanoyl-CoA) (r) (ACACT4r), EC 2.3.1.9
   Acetyl-CoA + Octanoyl-CoA (n-C8:0CoA) <-> 3-Oxodecanoyl-CoA + CoA  (cytosol)
   Genes: ACP92_RS01265 [WP_013232304_1] or ACP92_RS19980 [WP_013235939_1]

29. 3-hydroxyacyl-CoA dehydrogenase (3-oxodecanoyl-CoA) (HACD4), EC 1.1.1.35
   3-Oxodecanoyl-CoA + H+ + NADH <-> (S)-3-Hydroxydecanoyl-CoA + NAD+  (cytosol)
   Genes: ACP92_RS22580 [WP_013236448_1] or ACP92_RS01260 [WP_041309986_1]

30. 3-hydroxyacyl-CoA dehydratase (3-hydroxydecanoyl-CoA) (ECOAH4), EC 4.2.1.74
   (S)-3-Hydroxydecanoyl-CoA <-> Trans-Dec-2-enoyl-CoA + H2O  (cytosol)
   Genes: ACP92_RS12715 [WP_013234527_1] or ACP92_RS18790 [WP_013235714_1] or ACP92_RS19355 [WP_013235819_1] or ACP92_RS19970 [WP_013235937_1]

31. Acyl-CoA dehydrogenase (decanoyl-CoA) (ACOAD4f), EC 1.3.99.3
   Decanoyl-CoA (n-C10:0CoA) + FAD <-> Trans-Dec-2-enoyl-CoA + FADH2  (cytosol)
   Genes: ACP92_RS01255 [WP_013232302_1] or ACP92_RS04665 [WP_013232968_1] or ACP92_RS04880 [WP_013233011_1] or ACP92_RS07530 [WP_013233522_1] or ACP92_RS12720 [WP_013234528_1] or ACP92_RS18085 [WP_013235575_1]

32. 3-hydroxyacyl-CoA dehydrogenase (3-oxodecanoyl-CoA) (HACD4i), EC 1.1.1.35
   (S)-3-Hydroxydecanoyl-CoA + NAD+ -> 3-Oxodecanoyl-CoA + H+ + NADH  (cytosol)
   Genes: ACP92_RS05860 [WP_013233201_1] or ACP92_RS06265 [WP_013233274_1]

33. Acetyl-CoA C-acyltransferase (dodecanoyl-CoA) (r) (ACACT6r), EC 2.3.1.9
   Acetyl-CoA + Dodecanoyl-CoA (n-C12:0CoA) <-> 3-Oxotetradecanoyl-CoA + CoA  (cytosol)
   Genes: ACP92_RS01265 [WP_013232304_1] or ACP92_RS19980 [WP_013235939_1]

34. 3-hydroxyacyl-CoA dehydrogenase (3-oxotetradecanoyl-CoA) (HACD6), EC 1.1.1.35
   3-Oxotetradecanoyl-CoA + H+ + NADH <-> (S)-3-Hydroxytetradecanoyl-CoA + NAD+  (cytosol)
   Genes: ACP92_RS22580 [WP_013236448_1] or ACP92_RS01260 [WP_041309986_1]

35. 3-hydroxyacyl-CoA dehydrogenase (3-oxotetradecanoyl-CoA) (HACD6i), EC 1.1.1.35
   (S)-3-Hydroxytetradecanoyl-CoA + NAD+ -> 3-Oxotetradecanoyl-CoA + H+ + NADH  (cytosol)
   Genes: ACP92_RS05860 [WP_013233201_1] or ACP92_RS06265 [WP_013233274_1]

36. Acetyl-CoA C-acyltransferase (tetradecanoyl-CoA) (r) (ACACT7r), EC 2.3.1.9
   Acetyl-CoA + Tetradecanoyl-CoA (n-C14:0CoA) <-> 3-Oxohexadecanoyl-CoA + CoA  (cytosol)
   Genes: ACP92_RS01265 [WP_013232304_1] or ACP92_RS19980 [WP_013235939_1]

37. 3-hydroxyacyl-CoA dehydrogenase (3-oxohexadecanoyl-CoA) (HACD7), EC 1.1.1.35
   3-Oxohexadecanoyl-CoA + H+ + NADH <-> (S)-3-Hydroxyhexadecanoyl-CoA + NAD+  (cytosol)
   Genes: ACP92_RS22580 [WP_013236448_1] or ACP92_RS01260 [WP_041309986_1]

38. 3-hydroxyacyl-CoA dehydrogenase (3-oxohexadecanoyl-CoA) (HACD7i), EC 1.1.1.35
   (S)-3-Hydroxyhexadecanoyl-CoA + NAD+ -> 3-Oxohexadecanoyl-CoA + H+ + NADH  (cytosol)
   Genes: ACP92_RS05860 [WP_013233201_1] or ACP92_RS06265 [WP_013233274_1]

39. Acetyl-CoA acyltransferase (hexadecanoyl-CoA), (r) (ACACT8r)
   3-Oxooctadecanoyl-CoA + CoA <-> Acetyl-CoA + Palmitoyl-CoA (n-C16:0CoA)  (cytosol)
   Genes: ACP92_RS19980 [WP_013235939_1]

40. Acetyl-CoA carboxylase (ACCOAC), EC 6.4.1.2
   Acetyl-CoA + ATP + Bicarbonate -> ADP + H+ + Malonyl-CoA + Phosphate  (cytosol)
   Genes: accC [WP_013232433_1] and ACP92_RS09300 [WP_013233874_1] and accD [WP_013235235_1] and accB [WP_048348486_1]

41. Malonyl-CoA-ACP transacylase (MCOATA), EC 2.3.1.86
   Acyl carrier protein + Malonyl-CoA <-> CoA + Malonyl-[acyl-carrier protein]  (cytosol)
   Genes: fabD [WP_013233923_1] or ACP92_RS13390 [WP_013234652_1] or (acpP [WP_006463505_1] and fabD [WP_013233923_1])

42. Fatty acid biosynthesis (n-C12:0) (C120SN)
   Acetoacetyl-ACP + 14 H+ + 4 Malonyl-[acyl-carrier protein] + 10 NADPH -> 4 Acyl carrier protein + 4 CO2 + Dodecanoyl-ACP (n-C12:0ACP) + 5 H2O + 10 NADP+  (cytosol)
   Genes: fabZ [WP_006462531_1] and fabG [WP_013233924_1] and fabF [WP_013233925_1] and fabI [WP_013235368_1]

43. Acetyl-CoA ACP transacylase (ACOATA), EC 2.3.1.86
   Acyl carrier protein + Acetyl-CoA <-> Acetyl-ACP + CoA  (cytosol)
   Genes: fabF [WP_013233925_1] or ACP92_RS18480 [WP_013235654_1] or ACP92_RS09555 [WP_048348527_1] or (acpP [WP_006463505_1] and ACP92_RS09555 [WP_048348527_1])

44. Beta-ketoacyl-ACP synthase (KAS14), EC 2.3.1.86
   Acetyl-ACP + H+ + Malonyl-[acyl-carrier protein] -> Acyl carrier protein + Acetoacetyl-ACP + CO2  (cytosol)
   Genes: fabF [WP_013233925_1] or ACP92_RS18480 [WP_013235654_1] or ACP92_RS18495 [WP_013235656_1]

45. Fatty acid biosynthesis (n-C14:0) (C140SN)
   Acetoacetyl-ACP + 17 H+ + 5 Malonyl-[acyl-carrier protein] + 12 NADPH -> 5 Acyl carrier protein + 5 CO2 + 6 H2O + Myristoyl-ACP (n-C14:0ACP) + 12 NADP+  (cytosol)
   Genes: fabZ [WP_006462531_1] and fabG [WP_013233924_1] and fabF [WP_013233925_1] and fabI [WP_013235368_1]

46. Fatty acid biosynthesis (n-C16:0) (C160SN)
   Acetoacetyl-ACP + 20 H+ + 6 Malonyl-[acyl-carrier protein] + 14 NADPH -> 6 Acyl carrier protein + 6 CO2 + 7 H2O + 14 NADP+ + Palmitoyl-ACP (n-C16:0ACP)  (cytosol)
   Genes: fabZ [WP_006462531_1] and fabG [WP_013233924_1] and fabF [WP_013233925_1] and fabI [WP_013235368_1]

47. 3-hydroxy-myristoyl-ACP synthesis (KAS16)
   Dodecanoyl-ACP (n-C12:0ACP) + 2 H+ + Malonyl-[acyl-carrier protein] + NADPH -> (R)-3-Hydroxytetradecanoyl-[acyl-carrier protein] + Acyl carrier protein + CO2 + NADP+  (cytosol)
   Genes: fabG [WP_013233924_1] and fabF [WP_013233925_1]

48. Beta-ketoacyl-ACP synthase (2) (KAS15), EC 2.3.1.180
   Acetyl-CoA + H+ + Malonyl-[acyl-carrier protein] -> Acetoacetyl-ACP + CO2 + CoA  (cytosol)
   Genes: fabF [WP_013233925_1] or ACP92_RS18480 [WP_013235654_1] or ACP92_RS20990 [WP_013236134_1] or ACP92_RS09555 [WP_048348527_1]

49. Malonyl-ACP decarboxylase (MACPD), EC 4.1.1.87
   H+ + Malonyl-[acyl-carrier protein] -> Acetyl-ACP + CO2  (cytosol)
   Genes: fabF [WP_013233925_1] or ACP92_RS18480 [WP_013235654_1] or ACP92_RS18495 [WP_013235656_1]

50. Acetyl-CoA C-acyltransferase (decanoyl-CoA) (r) (ACACT5r), EC 2.3.1.9
   3-Oxododecanoyl-CoA + CoA -> Acetyl-CoA + Decanoyl-CoA (n-C10:0CoA)  (cytosol)
   Genes: ACP92_RS01265 [WP_013232304_1] or ACP92_RS19980 [WP_013235939_1]

51. 3-hydroxyacyl-CoA dehydrogenase (3-oxododecanoyl-CoA) (HACD5), EC 1.1.1.35
   3-Oxododecanoyl-CoA + H+ + NADH <-> (S)-3-Hydroxydodecanoyl-CoA + NAD+  (cytosol)
   Genes: ACP92_RS22580 [WP_013236448_1] or ACP92_RS01260 [WP_041309986_1]

52. 3-hydroxyacyl-CoA dehydrogenase (3-oxododecanoyl-CoA) (HACD5i), EC 1.1.1.35
   (S)-3-Hydroxydodecanoyl-CoA + NAD+ -> 3-Oxododecanoyl-CoA + H+ + NADH  (cytosol)
   Genes: ACP92_RS05860 [WP_013233201_1] or ACP92_RS06265 [WP_013233274_1]

53. 3-hydroxyacyl-CoA dehydrogenase (3-oxooctadecanoyl-CoA), peroxisomal (HACD8), EC 1.1.1.35
   3-Oxooctadecanoyl-CoA + H+ + NADH <-> (S)-3-Hydroxyoctadecanoyl-CoA + NAD+  (cytosol)
   Genes: ACP92_RS22580 [WP_013236448_1]

54. 3-hydroxyacyl-CoA dehydrogenase (3-oxooctadecanoyl-CoA) (HACD8i), EC 1.1.1.35
   (S)-3-Hydroxyoctadecanoyl-CoA + NAD+ -> 3-Oxooctadecanoyl-CoA + H+ + NADH  (cytosol)
   Genes: ACP92_RS06265 [WP_013233274_1]

Genes: ACP92_RS01180, ACP92_RS01265, ACP92_RS19020, ACP92_RS19980, pcaF, accC, ACP92_RS09300, accD, accB, ACP92_RS01255, ACP92_RS04615, ACP92_RS04665, ACP92_RS04880, ACP92_RS07530, ACP92_RS12720, ACP92_RS18085, fabF, ACP92_RS18480, ACP92_RS09555, acpP, fabZ, fabG, fabI, ACP92_RS06265, ACP92_RS18790, ACP92_RS19970, ACP92_RS12715, ACP92_RS19355, ACP92_RS22580, ACP92_RS05860, ACP92_RS01260, ACP92_RS18495, ACP92_RS20990, ACP92_RS04610, fabD, ACP92_RS13390